Organism: Cardamine hirsuta
Source: MapMan bin assignment (PLAZA 5.0)

Protein kinase component (1):
CARHR175480

Kinase component (4):
CARHR033720, CARHR104720, CARHR241480, CARHR290920

Dynamically associated protein kinase (5):
CARHR007360, CARHR122100, CARHR134500, CARHR165470, CARHR211080

MapMan bin: External stimuli response > pathogen > pattern-triggered immunity (PTI) network > bacterial elicitor response > FLS2-BAK1 flagellin receptor complex
Identifier: 26.9.1.1.1
Parent bin: External stimuli response > pathogen > pattern-triggered immunity (PTI) network > bacterial elicitor response
Child terms with annotated genes: External stimuli response > pathogen > pattern-triggered immunity (PTI) network > bacterial elicitor response > FLS2-BAK1 flagellin receptor complex > flagellin receptor protein kinase component (FLS2) (1); External stimuli response > pathogen > pattern-triggered immunity (PTI) network > bacterial elicitor response > FLS2-BAK1 flagellin receptor complex > co-receptor kinase component (BAK1) (4); External stimuli response > pathogen > pattern-triggered immunity (PTI) network > bacterial elicitor response > FLS2-BAK1 flagellin receptor complex > dynamically associated protein kinase (BIK1) (5)
